EMBL GEMs Leptothrix cholodnii SP 6: Glyoxylate Metabolism
Organism: Leptothrix cholodnii SP 6
3 reactions and 2 genes.
The model file names no subsystems; reactions are grouped by the subsystem or pathway that their identifiers have in BiGG, VMH, KEGG or MetaCyc, so a group may be only a fragment of its pathway.

1. Glyoxalate carboligase, EC 4.1.1.47
   2 Glyoxylate + H+ => 2-Hydroxy-3-oxopropanoate + CO2  (cytosol)
   Genes: WP_012346166.1

2. Glycolate dehydrogenase (NAD), EC 1.1.1.79
   Glyoxylate + H+ + NADH => Glycolate + NAD+  (cytosol)
   Genes: WP_012347016.1

3. Glycolate dehydrogenase (NADP), EC 1.1.1.79
   Glyoxylate + H+ + NADPH => Glycolate + NADP+  (cytosol)
   Genes: WP_012347016.1